Organism: Trogon melanurus. Proteins placed by automatic annotation (unreviewed entries).

Sub-pathway: glutaryl-CoA from L-lysine
Step 1 of 6: saccharopine dehydrogenase (NAD(+), L-glutamate-forming) (EC 1.5.1.9); saccharopine dehydrogenase (NADP(+), L-lysine-forming) (EC 1.5.1.8). Genes: Aass (TROMEL_R02063, A0A7L0EG46)
  L-saccharopine + NAD(+) + H2O = (S)-2-amino-6-oxohexanoate + L-glutamate + NADH + H(+) [RHEA:24520]
  L-saccharopine + NADP(+) + H2O = L-lysine + 2-oxoglutarate + NADPH + H(+) [RHEA:19373]

Not placed at a step:
Other members. Genes: Dlst (TROMEL_R13506, A0A7L0DVC1)

Pathway: L-lysine degradation via saccharopine pathway (amino-acid degradation) in Trogon melanurus.
